LPS lipid A biosynthesis in Amycolatopsis dendrobii

Class: Bacterial outer membrane biogenesis. Proteins placed by automatic annotation (unreviewed entries).

Member: glucosamine-1-phosphate N-acetyltransferase (EC 2.3.1.157); UDP-N-acetylglucosamine diphosphorylase (EC 2.7.7.23). Genes: glmU (H4281_05545, A0A7W3VSV1)
  alpha-D-glucosamine 1-phosphate + acetyl-CoA = N-acetyl-alpha-D-glucosamine 1-phosphate + CoA + H(+) [RHEA:13725]
  N-acetyl-alpha-D-glucosamine 1-phosphate + UTP + H(+) = UDP-N-acetyl-alpha-D-glucosamine + diphosphate [RHEA:13509]
